MapMan bin: RNA biosynthesis > transcriptional regulation > C2C2 transcription factor superfamily > transcription factor (DOF)
Species: Secale cereale
Database: MapMan bin assignment (PLAZA 5.0)
Identifier: 15.5.1.5
Parent bin: RNA biosynthesis > transcriptional regulation > C2C2 transcription factor superfamily

Genes assigned to this bin (43):
- GWHGASIY000343
- GWHGASIY032662
- GWHGASIY011944
- GWHGASIY022803
- GWHGASIY030612
- GWHGASIY002112
- GWHGASIY028444
- GWHGASIY006427
- GWHGASIY013660
- GWHGASIY015770
- GWHGASIY008012
- GWHGASIY028443
- GWHGASIY004340
- GWHGASIY043799
- GWHGASIY029459
- GWHGASIY037746
- GWHGASIY007912
- GWHGASIY033067
- GWHGASIY011945
- GWHGASIY001984
- GWHGASIY003603
- GWHGASIY035482
- GWHGASIY016792
- GWHGASIY001404
- GWHGASIY020582
- GWHGASIY029531
- GWHGASIY015987
- GWHGASIY033073
- GWHGASIY043039
- GWHGASIY010144
- GWHGASIY042966
- GWHGASIY028606
- GWHGASIY014721
- GWHGASIY024811
- GWHGASIY032665
- GWHGASIY025594
- GWHGASIY001986
- GWHGASIY011914
- GWHGASIY030613
- GWHGASIY032909
- GWHGASIY038562
- GWHGASIY026689
- GWHGASIY024814
